Organism: Homo sapiens
Evidence: text mining, prediction, high-throughput screens or automatic expansion of pathway diagrams; not curated as such by hand

Text-mined or predicted regulation:
1. Transcription factors without a cited paper, each regulates transcription of [this gene product]: CEBPA, CTCF, E2F1, ETS1, FOS, FOXA1, FOXP1, HNF4A, STAT1, TFAP2C [PAZAR, DoRothEA confidence D]; EGR1 [JASPAR, PAZAR, DoRothEA confidence C]

Intercellular roles and location: intracellular, transmembrane

Target: CCDC180
Identifier: Q9P1Z9
Protein name: Coiled-coil domain-containing protein 180